A KEGG organism pathway
Organism: Roseivivax marinus (Prokaryotes > Bacteria > Alphaproteobacteria > Roseivivax)
The steps and any description are KEGG's general ones. This genome's genes are matched to them by orthology.

Reactions:
  L-Aspartate => 4-Phospho-L-aspartate. ATP + L-Aspartate <=> ADP + 4-Phospho-L-aspartate (R00480, EC 2.7.2.4). Catalysed by aspartate kinase: LVO79_02960, LVO79_13455.
  Sulfate => Adenylyl sulfate. ATP + Sulfate <=> Diphosphate + Adenylyl sulfate (R00529, EC 2.7.7.4). Catalysed by sulfate adenylyltransferase: LVO79_13195.
  Pyruvate + L-Aspartate 4-semialdehyde => (2S,4S)-4-Hydroxy-2,3,4,5-tetrahydrodipicolinate. L-Aspartate 4-semialdehyde + Pyruvate <=> (2S,4S)-4-Hydroxy-2,3,4,5-tetrahydrodipicolinate + H2O (R10147, EC 4.3.3.7). Catalysed by 4-hydroxy-tetrahydrodipicolinate synthase: dapA (LVO79_18075), LVO79_18955, LVO79_20405.
  (2S,4S)-4-Hydroxy-2,3,4,5-tetrahydrodipicolinate => 2,3,4,5-Tetrahydrodipicolinate. 2,3,4,5-Tetrahydrodipicolinate + NAD+ + H2O <=> (2S,4S)-4-Hydroxy-2,3,4,5-tetrahydrodipicolinate + NADH + H+ (R04198, EC 1.17.1.8). Catalysed by 4-hydroxy-tetrahydrodipicolinate reductase: dapB (LVO79_14360).
  (2S,4S)-4-Hydroxy-2,3,4,5-tetrahydrodipicolinate => 2,3,4,5-Tetrahydrodipicolinate. 2,3,4,5-Tetrahydrodipicolinate + NADP+ + H2O <=> (2S,4S)-4-Hydroxy-2,3,4,5-tetrahydrodipicolinate + NADPH + H+ (R04199, EC 1.17.1.8). Catalysed by 4-hydroxy-tetrahydrodipicolinate reductase: dapB.

Other genes on the map:
  LVO79_15880: aspartate-semialdehyde dehydrogenase [K00133; EC 1.2.1.11]

The pathway described above: Monobactam biosynthesis - Roseivivax marinus
KEGG pathway rmh00261
Class: Metabolism > Biosynthesis of other secondary metabolites
